Regulon: evm.TU.supercontig_92.16 targets (part 1 of 2)
Species: Carica papaya
Database: PlantRegMap
Method: promoter scan with the factor's binding motif, no further support

Genes with the motif in their promoter (1234):
evm.TU.supercontig_53.77, evm.TU.supercontig_51.107, evm.TU.supercontig_18.13, evm.TU.supercontig_104.101, evm.TU.supercontig_16.80, evm.TU.supercontig_970.1, evm.TU.supercontig_9.97, evm.TU.supercontig_9.15, evm.TU.supercontig_32.139, evm.TU.supercontig_128.55, evm.TU.supercontig_2.298, evm.TU.supercontig_1.249, evm.TU.supercontig_2979.1, evm.TU.supercontig_136.21, gevm.TU.contig_30912.1, evm.TU.supercontig_183.7, evm.TU.supercontig_35.15, evm.TU.supercontig_91.39, evm.TU.supercontig_130.16, evm.TU.supercontig_92.106, evm.TU.contig_42046, evm.TU.supercontig_21.152, evm.TU.supercontig_366.2, evm.TU.supercontig_40.22, evm.TU.supercontig_27.140,
evm.TU.supercontig_104.102, evm.TU.supercontig_37.28, evm.TU.contig_34278, evm.TU.supercontig_58.75, evm.TU.supercontig_157.8, gevm.TU.contig_24967.4, gevm.TU.contig_29104.2, evm.TU.supercontig_166.28, evm.TU.supercontig_21.214, evm.TU.supercontig_572.3, evm.TU.supercontig_18.47, evm.TU.supercontig_6.368, evm.TU.supercontig_130.73, evm.TU.contig_33250, evm.TU.supercontig_54.20, evm.TU.supercontig_285.2, evm.TU.supercontig_19.42, evm.TU.supercontig_24.15, evm.TU.supercontig_74.77, evm.TU.supercontig_16.23, evm.TU.supercontig_25.204, evm.TU.supercontig_1960.1, evm.TU.contig_42760, evm.TU.supercontig_64.128, evm.TU.supercontig_27.1,
evm.TU.supercontig_63.27, evm.TU.supercontig_23.155, evm.TU.supercontig_13.212, evm.TU.supercontig_5.249, evm.TU.supercontig_62.142, evm.TU.supercontig_16.127, evm.TU.supercontig_10.123, evm.TU.contig_35483, evm.TU.supercontig_90.39, evm.TU.supercontig_13.61, evm.TU.supercontig_58.64, evm.TU.supercontig_46.135, evm.TU.supercontig_209.38, evm.TU.supercontig_131.54, evm.TU.supercontig_162.42, evm.TU.contig_32761, evm.TU.supercontig_125.29, evm.TU.supercontig_44.136, evm.TU.supercontig_66.49, evm.TU.supercontig_51.31, evm.TU.supercontig_16.3, evm.TU.supercontig_28.146, evm.TU.supercontig_997.3, evm.TU.supercontig_85.122, evm.TU.supercontig_17.192,
evm.TU.supercontig_750.2, evm.TU.supercontig_4.141, evm.TU.supercontig_137.31, evm.TU.supercontig_16.11, evm.TU.supercontig_7.30, evm.TU.supercontig_40.96, evm.TU.supercontig_56.31, evm.TU.supercontig_50.70, evm.TU.supercontig_367.5, evm.TU.supercontig_2.47, evm.TU.supercontig_17.72, evm.TU.supercontig_69.21, evm.TU.supercontig_5.120, evm.TU.supercontig_13.158, evm.TU.supercontig_30.75, evm.TU.contig_44068, evm.TU.supercontig_20.168, evm.TU.supercontig_3.152, evm.TU.supercontig_19.34, evm.TU.supercontig_6.76, evm.TU.supercontig_82.12, evm.TU.supercontig_3.181, evm.TU.supercontig_80.48, evm.TU.supercontig_6.421, evm.TU.supercontig_56.17,
evm.TU.supercontig_39.55, evm.TU.supercontig_26.222, evm.TU.supercontig_52.140, evm.TU.supercontig_163.1, evm.TU.supercontig_53.49, gevm.TU.contig_28586.2, evm.TU.supercontig_12.237, evm.TU.supercontig_170.36, evm.TU.supercontig_35.12, evm.TU.supercontig_160.30, evm.TU.supercontig_2.84, evm.TU.supercontig_55.68, evm.TU.supercontig_104.44, evm.TU.supercontig_44.9, evm.TU.supercontig_6.315, evm.TU.supercontig_33.121, evm.TU.supercontig_13.20, evm.TU.contig_34074, evm.TU.supercontig_58.37, evm.TU.supercontig_37.85, evm.TU.supercontig_415.2, evm.TU.supercontig_5185.2, evm.TU.supercontig_44.56, evm.TU.supercontig_337.3, evm.TU.supercontig_8.251,
evm.TU.supercontig_42.184, evm.TU.supercontig_70.63, evm.TU.contig_38263, gevm.TU.contig_26718.3, evm.TU.supercontig_129.11, evm.TU.supercontig_25.4, evm.TU.supercontig_301.4, evm.TU.supercontig_107.31, evm.TU.supercontig_120.18, evm.TU.supercontig_105.3, evm.TU.supercontig_0.202, evm.TU.supercontig_19.17, evm.TU.contig_42166, evm.TU.supercontig_117.94, evm.TU.supercontig_26.315, evm.TU.supercontig_1.294, evm.TU.supercontig_42.146, evm.TU.supercontig_1.221, evm.TU.supercontig_165.4, evm.TU.supercontig_7.75, evm.TU.supercontig_148.14, evm.TU.supercontig_20.185, evm.TU.supercontig_18.11, evm.TU.supercontig_29.91, evm.TU.supercontig_56.94,
evm.TU.supercontig_37.183, gevm.TU.contig_31827.3, evm.TU.supercontig_161.18, evm.TU.supercontig_94.35, evm.TU.supercontig_157.66, gevm.TU.contig_31932.1, evm.TU.supercontig_2681.1, evm.TU.supercontig_26.53, evm.TU.supercontig_36.106, evm.TU.supercontig_65.72, evm.TU.supercontig_151.55, evm.TU.supercontig_92.3, evm.TU.supercontig_5.62, evm.TU.supercontig_48.58, evm.TU.supercontig_12.182, evm.TU.supercontig_100.23, evm.TU.supercontig_83.12, evm.TU.supercontig_6.169, evm.TU.supercontig_1.222, evm.TU.supercontig_2742.1, evm.TU.supercontig_24.79, evm.TU.supercontig_65.104, evm.TU.supercontig_195.30, evm.TU.supercontig_1258.3, evm.TU.supercontig_2587.1,
evm.TU.supercontig_2461.1, evm.TU.supercontig_83.8, evm.TU.supercontig_55.161, evm.TU.supercontig_37.166, evm.TU.supercontig_11.56, evm.TU.supercontig_77.6, evm.TU.supercontig_9.363, evm.TU.supercontig_15.132, evm.TU.supercontig_2166.1, evm.TU.contig_36664, evm.TU.supercontig_1152.1, evm.TU.supercontig_1.135, evm.TU.supercontig_97.6, evm.TU.supercontig_4.3, evm.TU.contig_34582, evm.TU.supercontig_64.104, evm.TU.supercontig_466.5, evm.TU.supercontig_19.199, evm.TU.supercontig_53.99, evm.TU.supercontig_2.36, evm.TU.supercontig_107.82, evm.TU.supercontig_130.5, evm.TU.supercontig_6.8, evm.TU.supercontig_173.11, evm.TU.supercontig_37.161,
evm.TU.supercontig_62.5, gevm.TU.contig_33004.2, evm.TU.supercontig_103.62, evm.TU.supercontig_37.109, evm.TU.supercontig_10.240, evm.TU.supercontig_167.22, evm.TU.supercontig_1.283, evm.TU.supercontig_109.38, evm.TU.supercontig_19.241, evm.TU.supercontig_123.15, evm.TU.supercontig_5.2, evm.TU.supercontig_1.259, evm.TU.supercontig_119.6, evm.TU.supercontig_13.249, evm.TU.supercontig_260.7, evm.TU.supercontig_12.173, evm.TU.supercontig_29.60, evm.TU.supercontig_1.407, evm.TU.supercontig_173.40, evm.TU.supercontig_14.218, evm.TU.supercontig_19.204, evm.TU.supercontig_41.56, evm.TU.contig_39061, evm.TU.supercontig_162.37, evm.TU.supercontig_62.139,
evm.TU.supercontig_18.96, evm.TU.supercontig_36.32, evm.TU.supercontig_26.214, evm.TU.supercontig_66.34, evm.TU.supercontig_2760.1, evm.TU.supercontig_13.165, evm.TU.supercontig_1376.2, evm.TU.supercontig_23.52, evm.TU.supercontig_12.251, evm.TU.supercontig_471.2, evm.TU.supercontig_2.339, evm.TU.supercontig_77.60, evm.TU.contig_39301, evm.TU.supercontig_42.155, evm.TU.supercontig_107.47, evm.TU.supercontig_13.145, evm.TU.supercontig_98.69, evm.TU.supercontig_121.23, evm.TU.supercontig_1142.2, evm.TU.supercontig_13.296, evm.TU.supercontig_11.152, evm.TU.supercontig_60.86, evm.TU.supercontig_113.52, evm.TU.supercontig_47.29, evm.TU.supercontig_1183.3,
evm.TU.contig_37837, evm.TU.supercontig_43.30, evm.TU.supercontig_2.170, evm.TU.contig_47543, evm.TU.supercontig_30.51, evm.TU.supercontig_65.80, evm.TU.supercontig_49.18, evm.TU.supercontig_14.5, evm.TU.supercontig_2949.1, evm.TU.supercontig_37.171, evm.TU.supercontig_55.111, evm.TU.contig_42382, evm.TU.supercontig_18.3, evm.TU.supercontig_65.156, evm.TU.supercontig_49.103, evm.TU.supercontig_104.81, evm.TU.supercontig_3.434, evm.TU.supercontig_15.66, evm.TU.supercontig_62.123, evm.TU.supercontig_165.39, evm.TU.supercontig_199.21, evm.TU.supercontig_27.150, evm.TU.supercontig_3722.1, evm.TU.contig_43917, evm.TU.supercontig_2.353,
evm.TU.supercontig_97.7, evm.TU.contig_34499, evm.TU.supercontig_118.25, evm.TU.supercontig_9.179, evm.TU.supercontig_5.129, evm.TU.contig_35494, evm.TU.supercontig_42.34, evm.TU.supercontig_58.77, evm.TU.supercontig_55.135, evm.TU.supercontig_162.6, evm.TU.supercontig_2.399, evm.TU.supercontig_50.87, evm.TU.contig_38515, evm.TU.supercontig_19.238, evm.TU.supercontig_20.183, evm.TU.supercontig_97.105, evm.TU.supercontig_7.53, evm.TU.supercontig_75.112, evm.TU.contig_40737, evm.TU.supercontig_440.2, evm.TU.supercontig_2.345, evm.TU.supercontig_48.174, evm.TU.contig_30904, evm.TU.supercontig_4022.1, evm.TU.supercontig_137.10,
evm.TU.supercontig_131.18, gevm.TU.contig_38482.2, evm.TU.supercontig_720.3, evm.TU.supercontig_50.171, evm.TU.supercontig_46.26, evm.TU.supercontig_14.193, evm.TU.supercontig_131.83, evm.TU.supercontig_1639.3, evm.TU.supercontig_47.65, evm.TU.supercontig_54.81, evm.TU.supercontig_82.76, evm.TU.supercontig_25.209, evm.TU.supercontig_2.214, evm.TU.supercontig_112.27, evm.TU.supercontig_32.95, evm.TU.supercontig_88.13, evm.TU.supercontig_974.2, evm.TU.supercontig_157.16, evm.TU.supercontig_3.117, evm.TU.supercontig_3458.2, evm.TU.supercontig_28.20, evm.TU.supercontig_171.33, evm.TU.supercontig_29.124, evm.TU.supercontig_136.32, evm.TU.supercontig_13.231,
evm.TU.supercontig_110.9, evm.TU.supercontig_62.8, evm.TU.supercontig_107.111, evm.TU.supercontig_1105.3, evm.TU.supercontig_33.19, evm.TU.contig_40685, evm.TU.supercontig_54.43, evm.TU.supercontig_80.59, evm.TU.supercontig_243.2, evm.TU.supercontig_114.40, evm.TU.supercontig_34.219, evm.TU.supercontig_165.40, evm.TU.supercontig_24.61, evm.TU.supercontig_36.96, evm.TU.supercontig_30.69, evm.TU.supercontig_2.296, evm.TU.supercontig_169.22, evm.TU.supercontig_33.90, gevm.TU.contig_36505.2, evm.TU.supercontig_187.15, evm.TU.supercontig_90.46, evm.TU.supercontig_11.106, evm.TU.supercontig_36.167, evm.TU.supercontig_123.46, evm.TU.supercontig_52.146,
evm.TU.contig_39174, evm.TU.supercontig_14.7, evm.TU.supercontig_7.153, evm.TU.supercontig_9.220, evm.TU.supercontig_133.27, evm.TU.contig_41226, evm.TU.supercontig_27.158, evm.TU.supercontig_15.16, evm.TU.supercontig_43.68, evm.TU.supercontig_35.79, evm.TU.supercontig_425.4, evm.TU.supercontig_106.66, evm.TU.supercontig_33.43, evm.TU.supercontig_2.39, evm.TU.supercontig_76.42, evm.TU.supercontig_36.179, evm.TU.supercontig_65.137, evm.TU.supercontig_120.40, evm.TU.supercontig_371.3, evm.TU.supercontig_3.109, evm.TU.supercontig_151.36, evm.TU.supercontig_7.251, evm.TU.supercontig_3.253, evm.TU.supercontig_8.91, evm.TU.supercontig_190.16,
evm.TU.supercontig_74.5, evm.TU.supercontig_55.83, evm.TU.supercontig_9.116, evm.TU.supercontig_218.1, evm.TU.contig_29422, evm.TU.supercontig_1.203, evm.TU.supercontig_6.178, evm.TU.supercontig_35.61, evm.TU.supercontig_179.31, evm.TU.supercontig_75.108, evm.TU.supercontig_101.35, evm.TU.supercontig_2.308, evm.TU.supercontig_25.74, gevm.TU.contig_27001.1, evm.TU.supercontig_104.23, evm.TU.supercontig_8.196, evm.TU.supercontig_34.56, evm.TU.supercontig_21.42, evm.TU.supercontig_46.25, evm.TU.supercontig_184.25, evm.TU.contig_35430, evm.TU.contig_35461, evm.TU.supercontig_12.219, evm.TU.supercontig_158.11, evm.TU.supercontig_27.66,
evm.TU.supercontig_65.107, evm.TU.contig_31184, evm.TU.contig_31515, evm.TU.supercontig_188.16, evm.TU.supercontig_12.30, evm.TU.supercontig_25.129, evm.TU.supercontig_14.8, evm.TU.supercontig_66.71, evm.TU.supercontig_136.22, evm.TU.supercontig_157.44, evm.TU.supercontig_136.1, evm.TU.supercontig_127.39, evm.TU.supercontig_63.29, evm.TU.supercontig_1680.2, evm.TU.supercontig_249.17, evm.TU.supercontig_61.55, evm.TU.supercontig_107.3, evm.TU.supercontig_190.4, evm.TU.supercontig_62.53, evm.TU.supercontig_37.192, evm.TU.contig_38753, evm.TU.supercontig_75.32, evm.TU.contig_40596, evm.TU.contig_32183, evm.TU.contig_36927,
evm.TU.supercontig_2.144, evm.TU.supercontig_1.300, evm.TU.supercontig_9.279, evm.TU.supercontig_80.12, gevm.TU.contig_32489.2, evm.TU.supercontig_74.39, evm.TU.supercontig_216.3, evm.TU.supercontig_36.44, evm.TU.supercontig_160.22, evm.TU.supercontig_28.31, evm.TU.supercontig_198.15, evm.TU.supercontig_12.132, evm.TU.supercontig_85.59, evm.TU.supercontig_8.185, evm.TU.supercontig_29.146, evm.TU.supercontig_5.285, evm.TU.supercontig_688.2, evm.TU.supercontig_39.29, evm.TU.supercontig_47.62, evm.TU.supercontig_10.32, evm.TU.supercontig_1515.2, evm.TU.supercontig_8.153, evm.TU.supercontig_38.19, evm.TU.supercontig_174.5, evm.TU.supercontig_170.49,
evm.TU.supercontig_53.160, evm.TU.supercontig_83.54, evm.TU.supercontig_84.45, evm.TU.supercontig_296.2, evm.TU.supercontig_4.166, evm.TU.supercontig_114.43, evm.TU.supercontig_65.105, gevm.TU.contig_24748.6, evm.TU.supercontig_91.40, evm.TU.supercontig_1.183, evm.TU.contig_35439, evm.TU.supercontig_1539.1, evm.TU.supercontig_32.160, evm.TU.supercontig_37.164, evm.TU.contig_40578, evm.TU.supercontig_25.111, evm.TU.supercontig_1539.2, evm.TU.supercontig_486.2, evm.TU.supercontig_7.214, evm.TU.supercontig_53.48, evm.TU.supercontig_1.342, evm.TU.supercontig_13.281, evm.TU.supercontig_9.106, evm.TU.contig_39771, evm.TU.supercontig_178.9,
evm.TU.supercontig_393.3, evm.TU.supercontig_5.116, evm.TU.supercontig_27.236, evm.TU.contig_34776, evm.TU.supercontig_81.147, evm.TU.supercontig_9.272, evm.TU.supercontig_26.204, evm.TU.supercontig_55.21, evm.TU.supercontig_1.305, evm.TU.contig_43776, evm.TU.supercontig_16.193, evm.TU.supercontig_357.9, evm.TU.supercontig_95.53, gevm.TU.contig_35984.2, evm.TU.supercontig_26.5, evm.TU.supercontig_14.224, evm.TU.supercontig_48.195, evm.TU.supercontig_70.6, evm.TU.supercontig_81.45, evm.TU.supercontig_147.30, evm.TU.supercontig_150.22, evm.TU.supercontig_23.141, evm.TU.supercontig_29.9, evm.TU.supercontig_0.106, evm.TU.supercontig_104.100,
evm.TU.supercontig_48.234, evm.TU.supercontig_123.41, evm.TU.supercontig_1142.1, evm.TU.supercontig_49.66, evm.TU.supercontig_53.59, evm.TU.supercontig_106.1, evm.TU.supercontig_25.118, evm.TU.contig_38700, evm.TU.supercontig_128.30, evm.TU.supercontig_170.20, evm.TU.supercontig_11.2, evm.TU.supercontig_39.9, evm.TU.supercontig_1565.1, evm.TU.supercontig_8.85, evm.TU.supercontig_27.155, evm.TU.supercontig_14.174, evm.TU.supercontig_38.54, evm.TU.supercontig_250.6, evm.TU.supercontig_150.1, evm.TU.supercontig_41.1, evm.TU.supercontig_21.194, gevm.TU.contig_29962.2, evm.TU.supercontig_2562.1, evm.TU.supercontig_2.95, evm.TU.supercontig_236.1,
evm.TU.supercontig_2.134, evm.TU.supercontig_64.122, evm.TU.contig_29152, evm.TU.supercontig_5.87, evm.TU.supercontig_1.246, gevm.TU.contig_27491.1, evm.TU.supercontig_54.14, evm.TU.supercontig_1.331, evm.TU.supercontig_110.41, evm.TU.supercontig_174.6, evm.TU.supercontig_48.75, evm.TU.supercontig_110.43, evm.TU.supercontig_5.90, evm.TU.supercontig_90.62, evm.TU.supercontig_36.113, evm.TU.supercontig_2974.2, evm.TU.supercontig_327.3, evm.TU.supercontig_9.48, evm.TU.supercontig_621.4, evm.TU.supercontig_166.6, evm.TU.supercontig_5.205, evm.TU.supercontig_180.13, evm.TU.supercontig_170.22, evm.TU.supercontig_7.182, evm.TU.supercontig_50.28,
evm.TU.supercontig_182.13, evm.TU.supercontig_836.1, evm.TU.contig_28580, evm.TU.supercontig_57.33, evm.TU.supercontig_113.18, evm.TU.supercontig_114.33, evm.TU.supercontig_895.2, evm.TU.supercontig_29.105, evm.TU.supercontig_106.64, evm.TU.supercontig_209.11, evm.TU.supercontig_12.175, evm.TU.supercontig_48.183, evm.TU.supercontig_66.15, evm.TU.supercontig_2692.2, evm.TU.supercontig_87.90, evm.TU.supercontig_14.116, evm.TU.supercontig_6.243, evm.TU.supercontig_127.5, evm.TU.supercontig_1.355, evm.TU.contig_35912, evm.TU.supercontig_58.30, evm.TU.supercontig_2055.2, evm.TU.supercontig_16.180, evm.TU.supercontig_62.34, gevm.TU.contig_24415.10,
evm.TU.supercontig_2259.1, evm.TU.supercontig_3.451, evm.TU.supercontig_57.37, evm.TU.contig_47082, evm.TU.supercontig_108.21, evm.TU.supercontig_107.106, evm.TU.supercontig_30.141, evm.TU.supercontig_6.267, evm.TU.supercontig_128.66, evm.TU.supercontig_72.45, evm.TU.supercontig_4.72, evm.TU.supercontig_36.192, evm.TU.supercontig_6.53, evm.TU.supercontig_6.259, evm.TU.supercontig_50.151, evm.TU.supercontig_228.19, evm.TU.supercontig_112.33, evm.TU.supercontig_791.4, evm.TU.supercontig_26.200, evm.TU.supercontig_117.52, evm.TU.supercontig_78.8, evm.TU.supercontig_488.2, evm.TU.supercontig_3863.1, evm.TU.supercontig_75.88, evm.TU.supercontig_9.17,
evm.TU.supercontig_73.73, evm.TU.supercontig_152.36, evm.TU.supercontig_90.22, evm.TU.supercontig_49.63, evm.TU.supercontig_52.135, evm.TU.supercontig_135.40, evm.TU.supercontig_167.4, evm.TU.supercontig_3.395, evm.TU.contig_48208, evm.TU.supercontig_14.195, evm.TU.supercontig_8.140, evm.TU.contig_43902, evm.TU.supercontig_85.69, evm.TU.supercontig_195.22, evm.TU.supercontig_51.40, evm.TU.supercontig_604.5, evm.TU.supercontig_54.42, evm.TU.supercontig_43.127, evm.TU.supercontig_67.21, evm.TU.supercontig_60.36, evm.TU.supercontig_1.260, evm.TU.supercontig_9.135, evm.TU.contig_47657, evm.TU.supercontig_4.13, evm.TU.supercontig_64.111
